EMBL GEMs Asticcacaulis biprosthecum C19: Glyoxylate Metabolism
Organism: Asticcacaulis biprosthecum C19
3 reactions and 2 genes.
The model file names no subsystems; reactions are grouped by the subsystem or pathway that their identifiers have in BiGG, VMH, KEGG or MetaCyc, so a group may be only a fragment of its pathway.

reaction | equation | compartment | EC | gene rule | PMID
Glycerate kinase | ATP + (R)-Glycerate -> 3-Phospho-D-glycerate + ADP + H+ | cytosol | 2.7.1.31 | WP_006274849.1 | -
Glycolate dehydrogenase (NAD) | Glyoxylate + H+ + NADH -> Glycolate + NAD+ | cytosol | 1.1.1.79 | WP_006274848.1 | -
Glycolate dehydrogenase (NADP) | Glyoxylate + H+ + NADPH -> Glycolate + NADP+ | cytosol | 1.1.1.79 | WP_006274848.1 | -

Genes: WP_006274849.1, WP_006274848.1